One subsystem of Haecon_GEMv04 (haecon-GEM), a genome-scale metabolic model of Haemonchus contortus: 5 reactions and 3 genes.

1. MAR03027
   L-carnitine [cytosol] + malonyl-carnitine [peroxisome] <-> L-carnitine [peroxisome] + malonyl-carnitine [cytosol]
   Evidence: PMID 14598172, 18406340, 6361812, 8132483, 1735445, 1988962, 2351134, 2355017, 7892212

2. palmitoyl-CoA:L-carnitine O-palmitoyltransferase, EC 2.3.1.21
   CoA + malonyl-carnitine <-> L-carnitine + malonyl-CoA  (peroxisome)
   Genes: V3C99_010763
   Evidence: PMID 1735445, 1988962, 2355017, 6361812, 7892212

3. MAR03033
   L-carnitine [cytosol] + L-octanoylcarnitine [peroxisome] <-> L-carnitine [peroxisome] + L-octanoylcarnitine [cytosol]
   Genes: V3C99_009636
   Evidence: PMID 14598172, 18406340, 6361812, 8132483, 1735445, 1988962, 2351134, 2355017, 7892212

4. Octanoyl-CoA:L-carnitine O-octanoyltransferase, EC 2.3.1.137
   CoA + L-octanoylcarnitine <-> L-carnitine + octanoyl-CoA  (peroxisome)
   Genes: V3C99_013759
   Evidence: PMID 1735445, 1988962, 2355017, 6361812, 7892212

5. MAR03035
   L-carnitine [cytosol] + O-propanoylcarnitine [peroxisome] <-> L-carnitine [peroxisome] + O-propanoylcarnitine [cytosol]
   Genes: V3C99_009636

Genes: V3C99_010763, V3C99_009636, V3C99_013759

Subsystem: Carnitine shuttle (peroxisomal)